Pyrimidine biosynthesis in Propionibacterium freudenreichii sub freudenreichii 20271T

Genome GCF_000940845.1 (Actinomycetota); 9 of 10 orthologous groups present.

- PyrB, Asparta (COG0540; Hte carbamoyltransferase, catalytic subunit): RM25_RS08155 (WP_036941731.1, 348 aa)
- AllB, Dihydroorotase (COG0044; EC 3.5.2.3): RM25_RS04030 (WP_013160770.1, 430 aa)
- PyrD, Dihydroorotate dehydrogenase (COG0167; EC 1.3.5.2): RM25_RS00925 (WP_112317817.1, 351 aa), RM25_RS03300 (WP_036939518.1, 335 aa), RM25_RS05145 (WP_044636711.1, 366 aa)
- PyrE, Orotate phosphoribosyltransferase (COG0461; EC 2.4.2.10): RM25_RS09015 (WP_013161765.1, 185 aa)
- PyrF, Orotidine-5'-phosphate decarboxylase (COG0284; EC 4.1.1.23): RM25_RS05150 (WP_013161041.1, 269 aa)
- Adk, Adenylate kinase (COG0563; EC 2.7.4.3): RM25_RS02750 (WP_044636020.1, 191 aa)
- PyrH, Uridylate kinase (COG0528; EC 2.7.4.22): RM25_RS06885 (WP_044636763.1, 237 aa)
- Ndk, Nucleoside diphosphate kinase (COG0105; EC 2.7.4.6): RM25_RS03915 (WP_036939788.1, 131 aa)
- PyrG, CTP synthase (UTP-ammonia lyase) (COG0504; EC 6.3.4.2): RM25_RS06420 (WP_013161250.1, 584 aa)
Not found in this genome: PyrC (COG0418)
